L-asparagine biosynthesis in Carnobacterium maltaromaticum LMA28

Class: Amino-acid biosynthesis. Proteins placed by automatic annotation (unreviewed entries).

Sub-pathway: L-asparagine from L-aspartate (ammonia route)
Step 1 of 1: aspartate--ammonia ligase (EC 6.3.1.1). Genes: asnA (BN424_2910, K8EUN5)
  L-aspartate + NH4(+) + ATP = L-asparagine + AMP + diphosphate + H(+) [RHEA:11372]
